# Protein homeostasis > ubiquitin-proteasome system > membrane-associated protein degradation > ER-associated protein degradation (ERAD) > delivery to proteasome > ubiquitin shuttling factor (DDI1)

Organism: Quercus lobata
Source: MapMan bin assignment (PLAZA 5.0)

Genes assigned to this bin (4):
- QL05p082689
- DDI1 (ubiquitin family protein)
- QL09p040375
- QL09p009005

Identifier: 19.2.4.2.4.2
Parent bin: Protein homeostasis > ubiquitin-proteasome system > membrane-associated protein degradation > ER-associated protein degradation (ERAD) > delivery to proteasome
